One subsystem of AGORA2 Clostridium cocleatum ATCC 29902, a genome-scale metabolic model of Clostridium cocleatum ATCC 29902, version 2.01: 11 reactions and 10 genes.

1. adenylsuccinate lyase, EC 4.3.2.2
   N6-(1,2-Dicarboxyethyl)-AMP <=> AMP + Fumarate  (cytosol)
   Genes: purB
   Rhea 16856; KEGG R01083; MetaNetX MNXR95493

2. adenylosuccinate lyase, EC 4.3.2.2
   (S)-2-[5-Amino-1-(5-phospho-D-ribosyl)imidazole-4-carboxamido]succinate <=> 5-Amino-1-(5-Phospho-D-ribosyl)imidazole-4-carboxamide + Fumarate  (cytosol)
   Genes: purB
   MetaNetX MNXR95494

3. Phosphoribosylaminoimidazolecarboxamide Formyltransferase, EC 2.1.2.3
   10-Formyltetrahydrofolate + 5-Amino-1-(5-Phospho-D-ribosyl)imidazole-4-carboxamide <=> 5-Formamido-1-(5-phospho-D-ribosyl)imidazole-4-carboxamide + 5,6,7,8-Tetrahydrofolate  (cytosol)
   Genes: purH and purH
   Rhea 22195; KEGG R04560; MetaNetX MNXR95639

4. IMP Cyclohydrolase, EC 2.1.2.3, 3.5.4.10
   H2O + IMP <=> 5-Formamido-1-(5-phospho-D-ribosyl)imidazole-4-carboxamide  (cytosol)
   Genes: purH and purH
   Rhea 18448; KEGG R01127; MetaNetX MNXR100783

5. Glutamine Phosphoribosyldiphosphate Amidotransferase, EC 2.4.2.14
   L-glutamine + H2O + 5-Phospho-alpha-D-ribose 1-diphosphate => L-glutamate + Diphosphate + 5-Phospho-beta-D-ribosylamine  (cytosol)
   Genes: BMW96_RS12715 or purF
   Rhea 14908; KEGG R01072; MetaNetX MNXR100287

6. phosphoribosylglycinamide synthetase, EC 6.3.4.13
   ATP + Glycine + 5-Phospho-beta-D-ribosylamine => ADP + N1-(5-Phospho-D-ribosyl)glycinamide + H+ + phosphate  (cytosol)
   Genes: purD
   MetaNetX MNXR69784

7. phosphoribosylglycinamide formyltransferase, irreversible, EC 2.1.2.2
   10-Formyltetrahydrofolate + N1-(5-Phospho-D-ribosyl)glycinamide => N2-Formyl-N1-(5-phospho-D-ribosyl)glycinamide + H+ + 5,6,7,8-Tetrahydrofolate  (cytosol)
   Genes: purN
   MetaNetX MNXR2551

8. Phosphoribosylformylglycinamidine Synthase, EC 6.3.5.3
   ATP + N2-Formyl-N1-(5-phospho-D-ribosyl)glycinamide + L-glutamine + H2O => ADP + 2-(Formamido)-N1-(5-phospho-D-ribosyl)acetamidine + L-glutamate + H+ + phosphate  (cytosol)
   Genes: unknown gene and BMW96_RS06420 and BMW96_RS06420
   MetaNetX MNXR103165

9. phosphoribosylaminoimidazole synthase, EC 6.3.3.1
   ATP + 2-(Formamido)-N1-(5-phospho-D-ribosyl)acetamidine => ADP + 5-amino-1-(5-phospho-D-ribosyl)imidazole + 2 H+ + phosphate  (cytosol)
   Genes: purM
   MetaNetX MNXR103157

10. Phosphoribosylaminoimidazole carboxylase, EC 4.1.1.21
   5-amino-1-(5-phospho-D-ribosyl)imidazole + ATP + Bicarbonate => 5-amino-1-(5-phospho-D-ribosyl)imidazole-4-carboxylate + ADP + H+ + phosphate  (cytosol)
   Genes: unknown gene and purE
   MetaNetX MNXR79878

11. phosphoribosylaminoimidazolesuccinocarboxamide synthase, EC 6.3.2.6
   5-amino-1-(5-phospho-D-ribosyl)imidazole-4-carboxylate + L-aspartate + ATP => (S)-2-[5-Amino-1-(5-phospho-D-ribosyl)imidazole-4-carboxamido]succinate + ADP + H+ + phosphate  (cytosol)
   Genes: purC
   MetaNetX MNXR103158

Genes: purB, purH, purE, purN, BMW96_RS12715, purF, purD, purM, purC, BMW96_RS06420

Subsystem: Purine synthesis